Pentose phosphate pathway in Shewanella woodyi ATCC 51908

Class: Carbohydrate degradation. Proteins placed by automatic annotation (unreviewed entries).

Sub-pathway: D-ribulose 5-phosphate from D-glucose 6-phosphate (oxidative stage)
Step 1 of 3: glucose-6-phosphate dehydrogenase (NADP(+)) (EC 1.1.1.49); glucose-6-phosphate dehydrogenase [NAD(P)(+)] (EC 1.1.1.363). Genes: zwf (Swoo_2539, B1KGU7)
  D-glucose 6-phosphate + NADP(+) = 6-phospho-D-glucono-1,5-lactone + NADPH + H(+) [RHEA:15841]
Step 2 of 3: 6-phosphogluconolactonase (EC 3.1.1.31). Genes: pgl (Swoo_2538, B1KGU6)
  6-phospho-D-glucono-1,5-lactone + H2O = 6-phospho-D-gluconate + H(+) [RHEA:12556]
Step 3 of 3: phosphogluconate dehydrogenase (NADP(+)-dependent, decarboxylating) (EC 1.1.1.44). Genes: Swoo_3220 (B1KNN2)
  6-phospho-D-gluconate + NADP(+) = D-ribulose 5-phosphate + CO2 + NADPH [RHEA:10116]
